Organism: Marinomonas profundi. Proteins placed by automatic annotation (unreviewed entries).

Sub-pathway: L-tryptophan from chorismate
Step 2 of 5: anthranilate phosphoribosyltransferase (EC 2.4.2.18). Genes: trpD (HGG82_07845, A0A847QXY1)
  N-(5-phospho-beta-D-ribosyl)anthranilate + diphosphate = 5-phospho-alpha-D-ribose 1-diphosphate + anthranilate [RHEA:11768]
Step 3 of 5: phosphoribosylanthranilate isomerase (EC 5.3.1.24). Genes: trpF (HGG82_15045, A0A847R4K4)
  N-(5-phospho-beta-D-ribosyl)anthranilate = 1-(2-carboxyphenylamino)-1-deoxy-D-ribulose 5-phosphate [RHEA:21540]
Step 4 of 5: indole-3-glycerol-phosphate synthase (EC 4.1.1.48). Genes: trpC (HGG82_07840, A0A847QW91)
  1-(2-carboxyphenylamino)-1-deoxy-D-ribulose 5-phosphate + H(+) = (1S,2R)-1-C-(indol-3-yl)glycerol 3-phosphate + CO2 + H2O [RHEA:23476]
Step 5 of 5: tryptophan synthase (EC 4.2.1.20). Genes: trpB (HGG82_09825, A0A847R284), trpB (HGG82_15050, A0A847R8Y0), trpA (HGG82_09820, A0A847RAE3), trpA (HGG82_15055, A0A847RD07)
  (1S,2R)-1-C-(indol-3-yl)glycerol 3-phosphate + L-serine = D-glyceraldehyde 3-phosphate + L-tryptophan + H2O [RHEA:10532]

Pathway: L-tryptophan biosynthesis (amino-acid biosynthesis) in Marinomonas profundi.
